CTP biosynthesis via salvage pathway in Massilia violaceinigra

Class: Pyrimidine metabolism. Proteins placed by automatic annotation (unreviewed entries).

Sub-pathway: CTP from cytidine
Step 1 of 3: uridine/cytidine kinase (EC 2.7.1.48). Genes: udk (CR152_24730, A0A2D2DQU3)
  cytidine + ATP = CMP + ADP + H(+) [RHEA:24674]
  uridine + ATP = UMP + ADP + H(+) [RHEA:16825]
